Glycerophospholipid metabolism in Luteimonas huabeiensis HB2 (part 1 of 2)
Subsystem of EMBL GEMs Luteimonas huabeiensis HB2, a genome-scale metabolic model of Luteimonas huabeiensis HB2. It holds 160 reactions and 16 genes.
The model file names no subsystems; reactions are grouped by the subsystem or pathway that their identifiers have in BiGG, VMH, KEGG or MetaCyc, so a group may be only a fragment of its pathway.

1. 2-acyl-glycerophospho-ethanolamine acyltransferase (n-C12:0) (2AGPEAT120)
   2-Acyl-sn-glycero-3-phosphoethanolamine (n-C12:0) + ATP + Dodecanoate (n-C12:0) → AMP + Phosphatidylethanolamine (didodecanoyl, n-C12:0) + Diphosphate  (cytosol)
   Genes: WP_024889163.1

2. 2-acyl-glycerophospho-ethanolamine acyltransferase (n-C14:0) (2AGPEAT140)
   2-Acyl-sn-glycero-3-phosphoethanolamine (n-C14:0) + ATP + Tetradecanoate (n-C14:0) → AMP + Phosphatidylethanolamine (ditetradecanoyl, n-C14:0) + Diphosphate  (cytosol)
   Genes: WP_024889163.1

3. 2-acyl-glycerophospho-ethanolamine acyltransferase (n-C14:1) (2AGPEAT141)
   2-Acyl-sn-glycero-3-phosphoethanolamine (n-C14:1) + ATP + Tetradecenoate (n-C14:1) → AMP + Phosphatidylethanolamine (ditetradec-7-enoyl, n-C14:1) + Diphosphate  (cytosol)
   Genes: WP_024889163.1

4. 2-acyl-glycerophospho-ethanolamine acyltransferase (n-C16:0) (2AGPEAT160), EC 2.3.1.40
   2-Acyl-sn-glycero-3-phosphoethanolamine (n-C16:0) + ATP + Hexadecanoate (n-C16:0) → AMP + Phosphatidylethanolamine (dihexadecanoyl, n-C16:0) + Diphosphate  (cytosol)
   Genes: WP_024889163.1

5. 2-acyl-glycerophospho-ethanolamine acyltransferase (n-C16:1) (2AGPEAT161)
   2-Acyl-sn-glycero-3-phosphoethanolamine (n-C16:1) + ATP + Hexadecenoate (n-C16:1) → AMP + Phosphatidylethanolamine (dihexadec-9enoyl, n-C16:1) + Diphosphate  (cytosol)
   Genes: WP_024889163.1

6. 2-acyl-glycerophospho-ethanolamine acyltransferase (n-C18:0) (2AGPEAT180), EC 2.3.1.40
   2-Acyl-sn-glycero-3-phosphoethanolamine (n-C18:0) + ATP + Octadecanoate (n-C18:0) → AMP + Phosphatidylethanolamine (dioctadecanoyl, n-C18:0) + Diphosphate  (cytosol)
   Genes: WP_024889163.1

7. 2-acyl-glycerophospho-ethanolamine acyltransferase (n-C18:1) (2AGPEAT181)
   2-Acyl-sn-glycero-3-phosphoethanolamine (n-C18:1) + ATP + Octadecenoate (n-C18:1) → AMP + Phosphatidylethanolamine (dioctadec-11-enoyl, n-C18:1) + Diphosphate  (cytosol)
   Genes: WP_024889163.1

8. 2-acyl-glycerophospho-glycerol acyltransferase (n-C12:0) (2AGPGAT120)
   2-Acyl-sn-glycero-3-phosphoglycerol (n-C12:0) + ATP + Dodecanoate (n-C12:0) → AMP + Phosphatidylglycerol (didodecanoyl, n-C12:0) + Diphosphate  (cytosol)
   Genes: WP_024889163.1

9. 2-acyl-glycerophospho-glycerol acyltransferase (n-C14:0) (2AGPGAT140)
   2-Acyl-sn-glycero-3-phosphoglycerol (n-C14:0) + ATP + Tetradecanoate (n-C14:0) → AMP + Phosphatidylglycerol (ditetradecanoyl, n-C14:0) + Diphosphate  (cytosol)
   Genes: WP_024889163.1

10. 2-acyl-glycerophospho-glycerol acyltransferase (n-C14:1) (2AGPGAT141)
   2-Acyl-sn-glycero-3-phosphoglycerol (n-C14:1) + ATP + Tetradecenoate (n-C14:1) → AMP + Phosphatidylglycerol (ditetradec-7-enoyl, n-C14:1) + Diphosphate  (cytosol)
   Genes: WP_024889163.1

11. 2-acyl-glycerophospho-glycerol acyltransferase (n-C16:0) (2AGPGAT160)
   2-Acyl-sn-glycero-3-phosphoglycerol (n-C16:0) + ATP + Hexadecanoate (n-C16:0) → AMP + Phosphatidylglycerol (dihexadecanoyl, n-C16:0) + Diphosphate  (cytosol)
   Genes: WP_024889163.1

12. 2-acyl-glycerophospho-glycerol acyltransferase (n-C16:1) (2AGPGAT161)
   2-Acyl-sn-glycero-3-phosphoglycerol (n-C16:1) + ATP + Hexadecenoate (n-C16:1) → AMP + Phosphatidylglycerol (dihexadec-9-enoyl, n-C16:1) + Diphosphate  (cytosol)
   Genes: WP_024889163.1

13. 2-acyl-glycerophospho-glycerol acyltransferase (n-C18:0) (2AGPGAT180)
   2-Acyl-sn-glycero-3-phosphoglycerol (n-C18:0) + ATP + Octadecanoate (n-C18:0) → AMP + Phosphatidylglycerol (dioctadecanoyl, n-C18:0) + Diphosphate  (cytosol)
   Genes: WP_024889163.1

14. 2-acyl-glycerophospho-glycerol acyltransferase (n-C18:1) (2AGPGAT181)
   2-Acyl-sn-glycero-3-phosphoglycerol (n-C18:1) + ATP + Octadecenoate (n-C18:1) → AMP + Phosphatidylglycerol (dioctadec-11-enoyl, n-C18:1) + Diphosphate  (cytosol)
   Genes: WP_024889163.1

15. Glycerol-3-phosphate dehydrogenase (NADP) (G3PD2_1), EC 1.1.1.94
   Dihydroxyacetone phosphate + H+ + NADPH → Glycerol 3-phosphate + NADP+  (cytosol)
   Genes: WP_024888808.1

16. Glycerol-3-phosphate acyltransferase (C12:0) (G3PAT120), EC 2.3.1.15
   Dodecanoyl-ACP (n-C12:0ACP) + Glycerol 3-phosphate → 1-dodecanoyl-sn-glycerol 3-phosphate + Acyl carrier protein  (cytosol)
   Genes: WP_024891910.1

17. 1-tetradecanoyl-sn-glycerol 3-phosphate O-acyltransferase (n-C12:0) (AGPAT120), EC 2.3.1.51
   1-dodecanoyl-sn-glycerol 3-phosphate + Dodecanoyl-ACP (n-C12:0ACP) → Acyl carrier protein + 1,2-didodecanoyl-sn-glycerol 3-phosphate  (cytosol)
   Genes: WP_081770223.1

18. CDP-diacylglycerol synthetase (n-C12:0) (DASYN120), EC 2.7.7.41
   CTP + H+ + 1,2-didodecanoyl-sn-glycerol 3-phosphate → CDP-1,2-didodecanoylglycerol + Diphosphate  (cytosol)
   Genes: WP_024890686.1

19. Phosphatidylglycerol synthase (n-C12:0) (PGSA120), EC 2.7.8.5
   CDP-1,2-didodecanoylglycerol + Glycerol 3-phosphate → CMP + H+ + Phosphatidylglycerophosphate (didodecanoyl, n-C12:0)  (cytosol)
   Genes: WP_024890044.1

20. Phosphatidylglycerol phosphate phosphatase (n-C14:0) (PGPP120), EC 3.1.3.27
   H2O + Phosphatidylglycerophosphate (didodecanoyl, n-C12:0) → Phosphatidylglycerol (didodecanoyl, n-C12:0) + Phosphate  (cytosol)
   Genes: WP_024889849.1

21. Phosphatidylserine syntase (n-C12:0) (PSSA120), EC 2.7.8.8
   CDP-1,2-didodecanoylglycerol + L-Serine → CMP + H+ + Phosphatidylserine (didodecanoyl, n-C12:0)  (cytosol)
   Genes: WP_024891395.1

22. Phosphatidylserine decarboxylase (n-C12:0) (PSD120), EC 4.1.1.65
   H+ + Phosphatidylserine (didodecanoyl, n-C12:0) → CO2 + Phosphatidylethanolamine (didodecanoyl, n-C12:0)  (cytosol)
   Genes: WP_024890847.1

23. Phosphatidate phosphatase (n-C12:0) (PAPA120)
   H2O + 1,2-didodecanoyl-sn-glycerol 3-phosphate → 1,2-Diacyl-sn-glycerol (didodecanoyl, n-C12:0) + Phosphate  (cytosol)
   Genes: WP_024889849.1

24. Diacylglycerol kinase (n-C12:0) (DAGK120)
   1,2-Diacyl-sn-glycerol (didodecanoyl, n-C12:0) + ATP → ADP + H+ + 1,2-didodecanoyl-sn-glycerol 3-phosphate  (cytosol)
   Genes: WP_043690172.1

25. Glycerol-3-phosphate acyltransferase (C14:0) (G3PAT140), EC 2.3.1.15
   Glycerol 3-phosphate + Myristoyl-ACP (n-C14:0ACP) → 1-tetradecanoyl-sn-glycerol 3-phosphate + Acyl carrier protein  (cytosol)

26. 1-tetradecanoyl-sn-glycerol 3-phosphate O-acyltransferase (n-C14:0) (AGPAT140), EC 2.3.1.51
   1-tetradecanoyl-sn-glycerol 3-phosphate + Myristoyl-ACP (n-C14:0ACP) → Acyl carrier protein + 1,2-ditetradecanoyl-sn-glycerol 3-phosphate  (cytosol)
   Genes: WP_081770223.1

27. CDP-diacylglycerol synthetase (n-C14:0) (DASYN140), EC 2.7.7.41
   CTP + H+ + 1,2-ditetradecanoyl-sn-glycerol 3-phosphate → CDP-1,2-ditetradecanoylglycerol + Diphosphate  (cytosol)
   Genes: WP_024890686.1

28. Phosphatidylglycerol synthase (n-C14:0) (PGSA140)
   CDP-1,2-ditetradecanoylglycerol + Glycerol 3-phosphate → CMP + H+ + Phosphatidylglycerophosphate (ditetradecanoyl, n-C14:0)  (cytosol)
   Genes: WP_024890044.1

29. Phosphatidylglycerol phosphate phosphatase (n-C14:0) (PGPP140)
   H2O + Phosphatidylglycerophosphate (ditetradecanoyl, n-C14:0) → Phosphatidylglycerol (ditetradecanoyl, n-C14:0) + Phosphate  (cytosol)
   Genes: WP_024889849.1

30. Phosphatidylserine syntase (n-C14:0) (PSSA140)
   CDP-1,2-ditetradecanoylglycerol + L-Serine → CMP + H+ + Phosphatidylserine (ditetradecanoyl, n-C14:0)  (cytosol)

31. Phosphatidylserine decarboxylase (n-C14:0) (PSD140)
   H+ + Phosphatidylserine (ditetradecanoyl, n-C14:0) → CO2 + Phosphatidylethanolamine (ditetradecanoyl, n-C14:0)  (cytosol)
   Genes: WP_024890847.1

32. Phosphatidate phosphatase (n-C14:0) (PAPA140)
   H2O + 1,2-ditetradecanoyl-sn-glycerol 3-phosphate → 1,2-Diacyl-sn-glycerol (ditetradecanoyl, n-C14:0) + Phosphate  (cytosol)
   Genes: WP_024889849.1

33. Diacylglycerol kinase (n-C14:0) (DAGK140)
   1,2-Diacyl-sn-glycerol (ditetradecanoyl, n-C14:0) + ATP → ADP + H+ + 1,2-ditetradecanoyl-sn-glycerol 3-phosphate  (cytosol)
   Genes: WP_043690172.1

34. Glycerol-3-phosphate acyltransferase (C14:1) (G3PAT141), EC 2.3.1.15
   Glycerol 3-phosphate + Cis-tetradec-7-enoyl-[acyl-carrier protein] (n-C14:1) → 1-tetradec-7-enoyl-sn-glycerol 3-phosphate + Acyl carrier protein  (cytosol)

35. 1-tetradec-7-enoyl-sn-glycerol 3-phosphate O-acyltransferase (n-C14:1) (AGPAT141), EC 2.3.1.51
   1-tetradec-7-enoyl-sn-glycerol 3-phosphate + Cis-tetradec-7-enoyl-[acyl-carrier protein] (n-C14:1) → Acyl carrier protein + 1,2-ditetradec-7-enoyl-sn-glycerol 3-phosphate  (cytosol)
   Genes: WP_081770223.1

36. CDP-diacylglycerol synthetase (n-C14:1) (DASYN141), EC 2.7.7.41
   CTP + H+ + 1,2-ditetradec-7-enoyl-sn-glycerol 3-phosphate → CDP-1,2-ditetradec-7-enoylglycerol + Diphosphate  (cytosol)
   Genes: WP_024890686.1

37. Phosphatidylglycerol synthase (n-C14:1) (PGSA141)
   CDP-1,2-ditetradec-7-enoylglycerol + Glycerol 3-phosphate → CMP + H+ + Phosphatidylglycerophosphate (ditetradec-7-enoyl, n-C14:1)  (cytosol)
   Genes: WP_024890044.1

38. Phosphatidylglycerol phosphate phosphatase (n-C14:1) (PGPP141)
   H2O + Phosphatidylglycerophosphate (ditetradec-7-enoyl, n-C14:1) → Phosphatidylglycerol (ditetradec-7-enoyl, n-C14:1) + Phosphate  (cytosol)
   Genes: WP_024889849.1

39. Phosphatidylserine syntase (n-C14:1) (PSSA141)
   CDP-1,2-ditetradec-7-enoylglycerol + L-Serine → CMP + H+ + Phosphatidylserine (ditetradec-7-enoyl, n-C14:1)  (cytosol)

40. Phosphatidylserine decarboxylase (n-C14:1) (PSD141)
   H+ + Phosphatidylserine (ditetradec-7-enoyl, n-C14:1) → CO2 + Phosphatidylethanolamine (ditetradec-7-enoyl, n-C14:1)  (cytosol)
   Genes: WP_024890847.1

41. Phosphatidate phosphatase (n-C14:1) (PAPA141)
   H2O + 1,2-ditetradec-7-enoyl-sn-glycerol 3-phosphate → 1,2-Diacyl-sn-glycerol (ditetradec-7-enoyl, n-C14:1) + Phosphate  (cytosol)
   Genes: WP_024889849.1

42. Diacylglycerol kinase (n-C14:1) (DAGK141)
   1,2-Diacyl-sn-glycerol (ditetradec-7-enoyl, n-C14:1) + ATP → ADP + H+ + 1,2-ditetradec-7-enoyl-sn-glycerol 3-phosphate  (cytosol)
   Genes: WP_043690172.1

43. Glycerol-3-phosphate acyltransferase (C16:0) (G3PAT160), EC 2.3.1.15
   Glycerol 3-phosphate + Palmitoyl-ACP (n-C16:0ACP) → 1-hexadecanoyl-sn-glycerol 3-phosphate + Acyl carrier protein  (cytosol)
   Genes: WP_024891910.1

44. 1-hexadecanoyl-sn-glycerol 3-phosphate O-acyltransferase (n-C16:0) (AGPAT160), EC 2.3.1.51
   1-hexadecanoyl-sn-glycerol 3-phosphate + Palmitoyl-ACP (n-C16:0ACP) → Acyl carrier protein + 1,2-dihexadecanoyl-sn-glycerol 3-phosphate  (cytosol)
   Genes: WP_081770223.1

45. CDP-diacylglycerol synthetase (n-C16:0) (DASYN160), EC 2.7.7.41
   CTP + H+ + 1,2-dihexadecanoyl-sn-glycerol 3-phosphate → CDP-1,2-dihexadecanoylglycerol + Diphosphate  (cytosol)
   Genes: WP_024890686.1

46. Phosphatidylglycerol synthase (n-C16:0) (PGSA160), EC 2.7.8.5
   CDP-1,2-dihexadecanoylglycerol + Glycerol 3-phosphate → CMP + H+ + Phosphatidylglycerophosphate (dihexadecanoyl, n-C16:0)  (cytosol)
   Genes: WP_024890044.1

47. Phosphatidylglycerol phosphate phosphatase (n-C16:0) (PGPP160), EC 3.1.3.27
   H2O + Phosphatidylglycerophosphate (dihexadecanoyl, n-C16:0) → Phosphatidylglycerol (dihexadecanoyl, n-C16:0) + Phosphate  (cytosol)
   Genes: WP_024889849.1

48. Phosphatidylserine syntase (n-C16:0) (PSSA160), EC 2.7.8.8
   CDP-1,2-dihexadecanoylglycerol + L-Serine → CMP + H+ + Phosphatidylserine (dihexadecanoyl, n-C16:0)  (cytosol)
   Genes: WP_024891395.1

49. Phosphatidylserine decarboxylase (n-C16:0) (PSD160), EC 4.1.1.65
   H+ + Phosphatidylserine (dihexadecanoyl, n-C16:0) → CO2 + Phosphatidylethanolamine (dihexadecanoyl, n-C16:0)  (cytosol)
   Genes: WP_024890847.1

50. Phosphatidate phosphatase (n-C16:0) (PAPA160), EC 3.1.3.4
   H2O + 1,2-dihexadecanoyl-sn-glycerol 3-phosphate → 1,2-Diacyl-sn-glycerol (dihexadecanoyl, n-C16:0) + Phosphate  (cytosol)
   Genes: WP_024889849.1

51. Diacylglycerol kinase (n-C16:0) (DAGK160), EC 2.7.1.107
   1,2-Diacyl-sn-glycerol (dihexadecanoyl, n-C16:0) + ATP → ADP + H+ + 1,2-dihexadecanoyl-sn-glycerol 3-phosphate  (cytosol)
   Genes: WP_043690172.1

52. Glycerol-3-phosphate acyltransferase (C16:1) (G3PAT161), EC 2.3.1.15
   Glycerol 3-phosphate + Cis-hexadec-9-enoyl-[acyl-carrier protein] (n-C16:1) → 1-hexadec-9-enoyl-sn-glycerol 3-phosphate + Acyl carrier protein  (cytosol)
   Genes: WP_024891910.1

53. 1-hexadec-7-enoyl-sn-glycerol 3-phosphate O-acyltransferase (n-C16:1) (AGPAT161), EC 2.3.1.51
   1-hexadec-9-enoyl-sn-glycerol 3-phosphate + Cis-hexadec-9-enoyl-[acyl-carrier protein] (n-C16:1) → Acyl carrier protein + 1,2-dihexadec-9-enoyl-sn-glycerol 3-phosphate  (cytosol)
   Genes: WP_081770223.1

54. CDP-diacylglycerol synthetase (n-C16:1) (DASYN161), EC 2.7.7.41
   CTP + H+ + 1,2-dihexadec-9-enoyl-sn-glycerol 3-phosphate → CDP-1,2-dihexadec-9-enoylglycerol + Diphosphate  (cytosol)
   Genes: WP_024890686.1

55. Phosphatidylglycerol synthase (n-C16:1) (PGSA161), EC 2.7.8.5
   CDP-1,2-dihexadec-9-enoylglycerol + Glycerol 3-phosphate → CMP + H+ + Phosphatidylglycerophosphate (dihexadec-9-enoyl, n-C16:1)  (cytosol)
   Genes: WP_024890044.1

56. Phosphatidylglycerol phosphate phosphatase (n-C16:1) (PGPP161), EC 3.1.3.27
   H2O + Phosphatidylglycerophosphate (dihexadec-9-enoyl, n-C16:1) → Phosphatidylglycerol (dihexadec-9-enoyl, n-C16:1) + Phosphate  (cytosol)
   Genes: WP_024889849.1

57. Phosphatidylserine syntase (n-C16:1) (PSSA161), EC 2.7.8.8
   CDP-1,2-dihexadec-9-enoylglycerol + L-Serine → CMP + H+ + Phosphatidylserine (dihexadec-9-enoyl, n-C16:1)  (cytosol)
   Genes: WP_024891395.1

58. Phosphatidylserine decarboxylase (n-C16:1) (PSD161), EC 4.1.1.65
   H+ + Phosphatidylserine (dihexadec-9-enoyl, n-C16:1) → CO2 + Phosphatidylethanolamine (dihexadec-9enoyl, n-C16:1)  (cytosol)
   Genes: WP_024890847.1

59. Phosphatidate phosphatase (n-C16:1) (PAPA161)
   H2O + 1,2-dihexadec-9-enoyl-sn-glycerol 3-phosphate → 1,2-Diacyl-sn-glycerol (dihexadec-9-enoyl, n-C16:1) + Phosphate  (cytosol)
   Genes: WP_024889849.1

60. Diacylglycerol kinase (n-C16:1) (DAGK161)
   1,2-Diacyl-sn-glycerol (dihexadec-9-enoyl, n-C16:1) + ATP → ADP + H+ + 1,2-dihexadec-9-enoyl-sn-glycerol 3-phosphate  (cytosol)
   Genes: WP_043690172.1

61. Glycerol-3-phosphate acyltransferase (C18:0) (G3PAT180), EC 2.3.1.15
   Glycerol 3-phosphate + Octadecanoyl-ACP (n-C18:0ACP) → 1-octadecanoyl-sn-glycerol 3-phosphate + Acyl carrier protein  (cytosol)
   Genes: WP_024891910.1

62. 1-octadecanoyl-sn-glycerol 3-phosphate O-acyltransferase (n-C18:0) (AGPAT180), EC 2.3.1.51
   1-octadecanoyl-sn-glycerol 3-phosphate + Octadecanoyl-ACP (n-C18:0ACP) → Acyl carrier protein + 1,2-dioctadecanoyl-sn-glycerol 3-phosphate  (cytosol)
   Genes: WP_081770223.1

63. CDP-diacylglycerol synthetase (n-C18:0) (DASYN180), EC 2.7.7.41
   CTP + H+ + 1,2-dioctadecanoyl-sn-glycerol 3-phosphate → CDP-1,2-dioctadecanoylglycerol + Diphosphate  (cytosol)
   Genes: WP_024890686.1

64. Phosphatidylglycerol synthase (n-C18:0) (PGSA180), EC 2.7.8.5
   CDP-1,2-dioctadecanoylglycerol + Glycerol 3-phosphate → CMP + H+ + Phosphatidylglycerophosphate (dioctadecanoyl, n-C18:0)  (cytosol)
   Genes: WP_024890044.1

65. Phosphatidylglycerol phosphate phosphatase (n-C18:0) (PGPP180), EC 3.1.3.27
   H2O + Phosphatidylglycerophosphate (dioctadecanoyl, n-C18:0) → Phosphatidylglycerol (dioctadecanoyl, n-C18:0) + Phosphate  (cytosol)
   Genes: WP_024889849.1

66. Phosphatidylserine syntase (n-C18:0) (PSSA180), EC 2.7.8.8
   CDP-1,2-dioctadecanoylglycerol + L-Serine → CMP + H+ + Phosphatidylserine (dioctadecanoyl, n-C18:0)  (cytosol)
   Genes: WP_024891395.1

67. Phosphatidylserine decarboxylase (n-C18:0) (PSD180), EC 4.1.1.65
   H+ + Phosphatidylserine (dioctadecanoyl, n-C18:0) → CO2 + Phosphatidylethanolamine (dioctadecanoyl, n-C18:0)  (cytosol)
   Genes: WP_024890847.1

68. Phosphatidate phosphatase (n-C18:0) (PAPA180)
   H2O + 1,2-dioctadecanoyl-sn-glycerol 3-phosphate → 1,2-Diacyl-sn-glycerol (dioctadecanoyl, n-C18:0) + Phosphate  (cytosol)
   Genes: WP_024889849.1

69. Diacylglycerol kinase (n-C18:0) (DAGK180)
   1,2-Diacyl-sn-glycerol (dioctadecanoyl, n-C18:0) + ATP → ADP + H+ + 1,2-dioctadecanoyl-sn-glycerol 3-phosphate  (cytosol)
   Genes: WP_043690172.1

70. Glycerol-3-phosphate acyltransferase (C18:1) (G3PAT181), EC 2.3.1.15
   Glycerol 3-phosphate + Cis-octadec-11-enoyl-[acyl-carrier protein] (n-C18:1) → 1-octadec-11-enoyl-sn-glycerol 3-phosphate + Acyl carrier protein  (cytosol)
   Genes: WP_024891910.1

71. 1-octadec-7-enoyl-sn-glycerol 3-phosphate O-acyltransferase (n-C18:1) (AGPAT181), EC 2.3.1.51
   1-octadec-11-enoyl-sn-glycerol 3-phosphate + Cis-octadec-11-enoyl-[acyl-carrier protein] (n-C18:1) → Acyl carrier protein + 1,2-dioctadec-11-enoyl-sn-glycerol 3-phosphate  (cytosol)
   Genes: WP_081770223.1

72. CDP-diacylglycerol synthetase (n-C18:1) (DASYN181), EC 2.7.7.41
   CTP + H+ + 1,2-dioctadec-11-enoyl-sn-glycerol 3-phosphate → CDP-1,2-dioctadec-11-enoylglycerol + Diphosphate  (cytosol)
   Genes: WP_024890686.1

73. Phosphatidylglycerol synthase (n-C18:1) (PGSA181), EC 2.7.8.5
   CDP-1,2-dioctadec-11-enoylglycerol + Glycerol 3-phosphate → CMP + H+ + Phosphatidylglycerophosphate (dioctadec-11-enoyl, n-C18:1)  (cytosol)
   Genes: WP_024890044.1

74. Phosphatidylglycerol phosphate phosphatase (n-C18:1) (PGPP181), EC 3.1.3.27
   H2O + Phosphatidylglycerophosphate (dioctadec-11-enoyl, n-C18:1) → Phosphatidylglycerol (dioctadec-11-enoyl, n-C18:1) + Phosphate  (cytosol)
   Genes: WP_024889849.1

75. Phosphatidylserine syntase (n-C18:1) (PSSA181), EC 2.7.8.8
   CDP-1,2-dioctadec-11-enoylglycerol + L-Serine → CMP + H+ + Phosphatidylserine (dioctadec-11-enoyl, n-C18:1)  (cytosol)
   Genes: WP_024891395.1

76. Phosphatidylserine decarboxylase (n-C18:1) (PSD181), EC 4.1.1.65
   H+ + Phosphatidylserine (dioctadec-11-enoyl, n-C18:1) → CO2 + Phosphatidylethanolamine (dioctadec-11-enoyl, n-C18:1)  (cytosol)
   Genes: WP_024890847.1

77. Phosphatidate phosphatase (n-C18:1) (PAPA181)
   H2O + 1,2-dioctadec-11-enoyl-sn-glycerol 3-phosphate → 1,2-Diacyl-sn-glycerol (dioctadec-11-enoyl, n-C18:1) + Phosphate  (cytosol)
   Genes: WP_024889849.1

78. Diacylglycerol kinase (n-C18:1) (DAGK181)
   1,2-Diacyl-sn-glycerol (dioctadec-11-enoyl, n-C18:1) + ATP → ADP + H+ + 1,2-dioctadec-11-enoyl-sn-glycerol 3-phosphate  (cytosol)
   Genes: WP_043690172.1

79. Glycerophosphodiester phosphodiesterase (Glycerophosphocholine) (GPDDA1), EC 3.1.4.46
   Sn-Glycero-3-phosphocholine + H2O → Choline + Glycerol 3-phosphate + H+  (cytosol)
   Genes: WP_024889166.1

80. Glycerophosphodiester phosphodiesterase (Glycerophosphoglycerol) (GPDDA4), EC 3.1.4.46
   Glycerophosphoglycerol + H2O → Glycerol + Glycerol 3-phosphate + H+  (cytosol)
   Genes: WP_024889166.1

81. Phosphatidylglycerol phosphate phosphatase (periplasm, n-C14:0) (PGPP120pp), EC 3.1.3.27
   H2O + Phosphatidylglycerophosphate (didodecanoyl, n-C12:0) → Phosphatidylglycerol (didodecanoyl, n-C12:0) + Phosphate  (periplasm)
   Genes: WP_024889849.1

82. Cardiolipin synthase (periplasmic, n-C12:0) (CLPNS120pp)
   2 Phosphatidylglycerol (didodecanoyl, n-C12:0) ⇌ Cardiolipin (tetradodecanoyl, n-C12:0) + Glycerol  (periplasm)
   Genes: WP_024888910.1 or WP_024890231.1 or WP_024890445.1

83. Cardiolipin hydrolase (periplasm, n-C12:0) (CLPNH120pp)
   Cardiolipin (tetradodecanoyl, n-C12:0) + H2O → H+ + 1,2-didodecanoyl-sn-glycerol 3-phosphate + Phosphatidylglycerol (didodecanoyl, n-C12:0)  (periplasm)

84. Phospholipase A2 (phosphatidate, n-C12:0) (periplasm) (PLIPA2A120pp), EC 3.1.1.4
   H2O + 1,2-didodecanoyl-sn-glycerol 3-phosphate → 1-dodecanoyl-sn-glycerol 3-phosphate + Dodecanoate (n-C12:0) + H+  (periplasm)
   Genes: WP_024891075.1